Pathway: Peptidoglycan biosynthesis - Buttiauxella sp. 3AFRM03
KEGG pathway buf00550
Organism: Buttiauxella sp. 3AFRM03 (Prokaryotes > Bacteria > Enterobacteria > Buttiauxella)
Genes are placed on KEGG's reference pathway by orthology. The organism may not use every step.
Class: Metabolism > Glycan biosynthesis and metabolism

Reactions
  UDP-N-acetyl-alpha-D-glucosamine => UDP-N-acetyl-3-(1-carboxyvinyl)-D-glucosamine. Phosphoenolpyruvate + UDP-N-acetyl-alpha-D-glucosamine <=> UDP-N-acetyl-3-(1-carboxyvinyl)-D-glucosamine + Orthophosphate (R00660, EC 2.5.1.7). Catalysed by UDP-N-acetylglucosamine 1-carboxyvinyltransferase: murA (D8682_18055).
  UDP-N-acetyl-3-(1-carboxyvinyl)-D-glucosamine => UDP-N-acetylmuramate. UDP-N-acetylmuramate + NAD+ <=> UDP-N-acetyl-3-(1-carboxyvinyl)-D-glucosamine + NADH + H+ (R03191, EC 1.3.1.98). Catalysed by UDP-N-acetylmuramate dehydrogenase: D8682_14380.
  UDP-N-acetylmuramate => UDP-N-acetylmuramoyl-L-alanine. ATP + UDP-N-acetylmuramate + L-Alanine <=> ADP + Orthophosphate + UDP-N-acetylmuramoyl-L-alanine (R03193, EC 6.3.2.8). Catalysed by UDP-N-acetylmuramate--alanine ligase: D8682_11525.
  UDP-N-acetylmuramoyl-L-alanine => UDP-N-acetylmuramoyl-L-alanyl-D-glutamate. ATP + UDP-N-acetylmuramoyl-L-alanine + D-Glutamate <=> ADP + Orthophosphate + UDP-N-acetylmuramoyl-L-alanyl-D-glutamate (R02783, EC 6.3.2.9). Catalysed by UDP-N-acetylmuramoylalanine--D-glutamate ligase: D8682_11540.
  UDP-N-acetylmuramoyl-L-alanyl-gamma-D-glutamyl-L-lysine + D-Alanyl-D-alanine => UDPMurNAc(oyl-L-Ala-D-gamma-Glu-L-Lys-D-Ala-D-Ala). ATP + UDP-N-acetylmuramoyl-L-alanyl-gamma-D-glutamyl-L-lysine + D-Alanyl-D-alanine <=> ADP + Orthophosphate + UDPMurNAc(oyl-L-Ala-D-gamma-Glu-L-Lys-D-Ala-D-Ala) (R04573, EC 6.3.2.10). Catalysed by UDP-N-acetylmuramoyl-tripeptide--D-alanyl-D-alanine ligase: D8682_11550.
  UDPMurNAc(oyl-L-Ala-D-gamma-Glu-L-Lys-D-Ala-D-Ala) + di-trans,poly-cis-Undecaprenyl phosphate => MurAc(oyl-L-Ala-D-gamma-Glu-L-Lys-D-Ala-D-Ala)-diphospho-undecaprenol. UDPMurNAc(oyl-L-Ala-D-gamma-Glu-L-Lys-D-Ala-D-Ala) + di-trans,poly-cis-Undecaprenyl phosphate <=> UMP + MurAc(oyl-L-Ala-D-gamma-Glu-L-Lys-D-Ala-D-Ala)-diphospho-undecaprenol (R05629, EC 2.7.8.13). Catalysed by phospho-N-acetylmuramoyl-pentapeptide-transferase: D8682_11545.
  MurAc(oyl-L-Ala-D-gamma-Glu-L-Lys-D-Ala-D-Ala)-diphospho-undecaprenol => Undecaprenyl-diphospho-N-acetylmuramoyl-(N-acetylglucosamine)-L-alanyl-gamma-D-glutamyl-L-lysyl-D-alanyl-D-alanine. MurAc(oyl-L-Ala-D-gamma-Glu-L-Lys-D-Ala-D-Ala)-diphospho-undecaprenol + UDP-N-acetyl-alpha-D-glucosamine <=> Undecaprenyl-diphospho-N-acetylmuramoyl-(N-acetylglucosamine)-L-alanyl-gamma-D-glutamyl-L-lysyl-D-alanyl-D-alanine + UDP (R05662, EC 2.4.1.227). Catalysed by UDP-N-acetylglucosamine--N-acetylmuramyl-(pentapeptide) pyrophosphoryl-undecaprenol N-acetylglucosamine transferase: murG (D8682_11530).
  UDP-N-acetylmuramoyl-L-alanyl-D-glutamate => UDP-N-acetylmuramoyl-L-alanyl-gamma-D-glutamyl-meso-2,6-diaminopimelate. ATP + UDP-N-acetylmuramoyl-L-alanyl-D-glutamate + meso-2,6-Diaminoheptanedioate <=> ADP + Orthophosphate + UDP-N-acetylmuramoyl-L-alanyl-gamma-D-glutamyl-meso-2,6-diaminopimelate (R02788, EC 6.3.2.13). Catalysed by UDP-N-acetylmuramoyl-L-alanyl-D-glutamate--2,6-diaminopimelate ligase: D8682_11555.
  UDP-N-acetylmuramoyl-L-alanyl-gamma-D-glutamyl-meso-2,6-diaminopimelate + D-Alanyl-D-alanine => UDP-N-acetylmuramoyl-L-alanyl-D-glutamyl-6-carboxy-L-lysyl-D-alanyl-D-alanine. ATP + UDP-N-acetylmuramoyl-L-alanyl-gamma-D-glutamyl-meso-2,6-diaminopimelate + D-Alanyl-D-alanine <=> ADP + Orthophosphate + UDP-N-acetylmuramoyl-L-alanyl-D-glutamyl-6-carboxy-L-lysyl-D-alanyl-D-alanine (R04617, EC 6.3.2.10). Catalysed by UDP-N-acetylmuramoyl-tripeptide--D-alanyl-D-alanine ligase: D8682_11550.
  UDP-N-acetylmuramoyl-L-alanyl-D-glutamyl-6-carboxy-L-lysyl-D-alanyl-D-alanine + di-trans,poly-cis-Undecaprenyl phosphate => Undecaprenyl-diphospho-N-acetylmuramoyl-L-alanyl-D-glutamyl-meso-2,6-diaminopimeloyl-D-alanyl-D-alanine. UDP-N-acetylmuramoyl-L-alanyl-D-glutamyl-6-carboxy-L-lysyl-D-alanyl-D-alanine + di-trans,poly-cis-Undecaprenyl phosphate <=> UMP + Undecaprenyl-diphospho-N-acetylmuramoyl-L-alanyl-D-glutamyl-meso-2,6-diaminopimeloyl-D-alanyl-D-alanine (R05630, EC 2.7.8.13). Catalysed by phospho-N-acetylmuramoyl-pentapeptide-transferase: D8682_11545.
  Undecaprenyl-diphospho-N-acetylmuramoyl-L-alanyl-D-glutamyl-meso-2,6-diaminopimeloyl-D-alanyl-D-alanine => Undecaprenyl-diphospho-N-acetylmuramoyl-(N-acetylglucosamine)-L-alanyl-D-glutamyl-meso-2,6-diaminopimeloyl-D-alanyl-D-alanine. Undecaprenyl-diphospho-N-acetylmuramoyl-L-alanyl-D-glutamyl-meso-2,6-diaminopimeloyl-D-alanyl-D-alanine + UDP-N-acetyl-alpha-D-glucosamine <=> Undecaprenyl-diphospho-N-acetylmuramoyl-(N-acetylglucosamine)-L-alanyl-D-glutamyl-meso-2,6-diaminopimeloyl-D-alanyl-D-alanine + UDP (R05032, EC 2.4.1.227). Catalysed by UDP-N-acetylglucosamine--N-acetylmuramyl-(pentapeptide) pyrophosphoryl-undecaprenol N-acetylglucosamine transferase: murG.
  UDP-N-acetyl-3-(1-carboxyvinyl)-D-glucosamine => UDP-N-acetylmuramate. UDP-N-acetylmuramate + NADP+ <=> UDP-N-acetyl-3-(1-carboxyvinyl)-D-glucosamine + NADPH + H+ (R03192, EC 1.3.1.98). Catalysed by UDP-N-acetylmuramate dehydrogenase: D8682_14380.
  D-Alanine <=> D-Alanyl-D-alanine. ATP + 2 D-Alanine <=> ADP + Orthophosphate + D-Alanyl-D-alanine (R01150, EC 6.3.2.4). Catalysed by D-alanine-D-alanine ligase: D8682_10650, D8682_11520.
  trans,trans-Farnesyl diphosphate => di-trans,poly-cis-Undecaprenyl diphosphate. trans,trans-Farnesyl diphosphate + 8 Isopentenyl diphosphate <=> di-trans,poly-cis-Undecaprenyl diphosphate + 8 Diphosphate (R06447, EC 2.5.1.31). Catalysed by undecaprenyl diphosphate synthase: D8682_11100.
  di-trans,poly-cis-Undecaprenyl diphosphate => di-trans,poly-cis-Undecaprenyl phosphate. di-trans,poly-cis-Undecaprenyl diphosphate + H2O <=> di-trans,poly-cis-Undecaprenyl phosphate + Orthophosphate (R05627, EC 3.6.1.27). Catalysed by undecaprenyl-diphosphatase: D8682_12120; undecaprenyl-diphosphatase: D8682_23375.

Other genes on the map
  D8682_17965: monofunctional biosynthetic peptidoglycan transglycosylase [K03814; EC 2.4.99.28]
  D8682_17050: carboxypeptidase/penicillin-binding protein 1A [K05366; EC 2.4.99.28, 3.4.16.4]
  D8682_11230: bifunctional glycosyl transferase/transpeptidase [K05365; EC 2.4.99.28, 3.4.16.4]
  D8682_21560: penicillin-binding protein 1C [K05367; EC 2.4.99.28]
  ftsW (D8682_11535): cell division protein FtsW [K03588; EC 2.4.99.28]
  rodA (D8682_09245): rod shape-determining protein RodA [K05837; EC 2.4.99.28]
  D8682_09240: penicillin-binding protein 2 [K05515; EC 3.4.16.4]
  ftsI (D8682_04535): peptidoglycan glycosyltransferase FtsI [K03587; EC 3.4.16.4]
  ftsI (D8682_11560): peptidoglycan glycosyltransferase FtsI [K03587; EC 3.4.16.4]
  D8682_09255: serine-type D-Ala-D-Ala carboxypeptidase [K07258; EC 3.4.16.4]
  D8682_23360: serine-type D-Ala-D-Ala carboxypeptidase [K07258; EC 3.4.16.4]
  dacD (D8682_24180): serine-type D-Ala-D-Ala carboxypeptidase DacD [K07258; EC 3.4.16.4]
  D8682_18100: serine-type D-Ala-D-Ala carboxypeptidase [K07259; EC 3.4.16.4, 3.4.21.-]
